Organism: Zoysia japonica ssp. nagirizaki
Source: MapMan bin assignment (PLAZA 5.0)

Genes assigned to this bin (2):
- Zjn_sc00001.1.g11850.1.sm.mkhc
- Zjn_sc00073.1.g00570.1.am.mkhc

MapMan bin: Cell cycle organisation > mitosis and meiosis > chromatin condensation > condensin I complex > component CAP-H
Identifier: 13.3.1.2.3
Parent bin: Cell cycle organisation > mitosis and meiosis > chromatin condensation > condensin I complex
